L-phenylalanine degradation in Marchantia polymorpha

Class: Amino-acid degradation. Proteins placed by automatic annotation (unreviewed entries).

Sub-pathway: acetoacetate and fumarate from L-phenylalanine
Step 6 of 6: fumarylacetoacetase (EC 3.7.1.2). Genes: MARPO_0022s0035 (A0A2R6XCT8)
  4-fumarylacetoacetate + H2O = acetoacetate + fumarate + H(+) [RHEA:10244]

Not placed at a step:
Other members. Genes: MARPO_0432s0001 (A0A2R6VYS7), MARPO_0078s0002 (A0A2R6WL33)
